Pathway: Streptomycin biosynthesis - Candidatus Niyogiibacteriota bacterium NC_groundwater_707_Ag_S-0.2um_45_26
KEGG pathway nbn00521
Organism: Candidatus Niyogiibacteriota bacterium NC_groundwater_707_Ag_S-0.2um_45_26 (Prokaryotes > Bacteria > Bacteria incertae sedis > Bacteria candidate phyla)
Derived from the reference map by orthology, which does not show that the pathway is active here.
Only part of this genome's gene assignments is listed here.
Class: Metabolism > Biosynthesis of other secondary metabolites

[Reactions]
* D-Glucose 1-phosphate => dTDP-glucose. dTTP + D-Glucose 1-phosphate <=> Diphosphate + dTDP-glucose (R02328, EC 2.7.7.24). Catalysed by UDP-N-acetylglucosamine diphosphorylase / glucose-1-phosphate thymidylyltransferase / UDP-N-acetylgalactosamine diphosphorylase / glucosamine-1-phosphate N-acetyltransferase / galactosamine-1-phosphate N-acetyltransferase: HYY55_03975.
